Organism: Musa acuminata
Source: MapMan bin assignment (PLAZA 5.0)

Genes assigned to this bin (2):
- Ma04_g21690
- Ma05_g11730

MapMan bin: Cytoskeleton organisation > actin and tubulin folding > Prefoldin co-chaperone complex > component PFD5
Identifier: 20.3.2.5
Parent bin: Cytoskeleton organisation > actin and tubulin folding > Prefoldin co-chaperone complex
